Chloroalkane and chloroalkene degradation - Marinomonas foliarum
KEGG pathway mfoi00625
Organism: Marinomonas foliarum (Prokaryotes > Bacteria > other Gammaproteobacteria > Marinomonas)
Projected from a reference pathway through KEGG orthologs, so not all of it need apply to this organism.
Class: Metabolism > Xenobiotics biodegradation and metabolism

## Reactions
- Formaldehyde => Formate. Formaldehyde + NAD+ + H2O <=> Formate + NADH + H+ (R00604, EC 1.2.1.46). Catalysed by glutathione-independent formaldehyde dehydrogenase: fdhA (JSY38_15740).
- trans-3-Chloro-2-propene-1-ol => trans-3-Chloroallyl aldehyde. trans-3-Chloro-2-propene-1-ol + NAD+ <=> trans-3-Chloroallyl aldehyde + NADH + H+ (R05233, EC 1.1.1.1). Catalysed by S-(hydroxymethyl)glutathione dehydrogenase / alcohol dehydrogenase: JSY38_12780; alcohol dehydrogenase, propanol-preferring: JSY38_10190, adhP (JSY38_10200).
- cis-3-Chloro-2-propene-1-ol => cis-3-Chloroallyl aldehyde. cis-3-Chloro-2-propene-1-ol + NAD+ <=> cis-3-Chloroallyl aldehyde + NADH + H+ (R05234, EC 1.1.1.1). Catalysed by S-(hydroxymethyl)glutathione dehydrogenase / alcohol dehydrogenase: JSY38_12780; alcohol dehydrogenase, propanol-preferring: JSY38_10190, adhP.
